# Stt3b
Organism: Rattus norvegicus (translated from human by orthology)
Evidence: text mining, prediction, high-throughput screens or automatic expansion of pathway diagrams; not curated as such by hand
Identifier: A0A9K3Y857

Text-mined or predicted regulation:
- Transcription factors without a cited paper, each regulates transcription of Stt3b: A0A8I5ZMQ8, E2f4, Ets1, Fos, Foxa1, Gata3, Hnf4a, Mitf, Tfap2c [PAZAR, DoRothEA confidence D]; A6HIJ2, Arid3a, Foxp1, Hmbox1, Kmt2a, Pknox1, Stat5b, Zhx2, Znf24 [ReMap, DoRothEA confidence D]; Zfp263 [JASPAR, PAZAR, DoRothEA confidence C]